Cell wall organisation > cell wall proteins > hydroxyproline-rich glycoprotein activities > arabinogalactan-protein activities > arabinogalactan protein glycosylation > hydroxyproline-O-galactosyltransferase (HPGT)
Musa acuminata, MapMan bin assignment (PLAZA 5.0)

Identifier: 21.4.1.1.5.2
Parent bin: Cell wall organisation > cell wall proteins > hydroxyproline-rich glycoprotein activities > arabinogalactan-protein activities > arabinogalactan protein glycosylation

Genes assigned to this bin (2):
- Ma04_g00900
- Ma08_g24960
